Organism: Cucumis sativus L.
Source: MapMan bin assignment (PLAZA 5.0)

Genes assigned to this bin (2):
- CsaV3_5G037190
- CsaV3_7G025230

MapMan bin: Protein homeostasis > ubiquitin-proteasome system > 26S proteasome > 20S core particle > beta-type components > component beta type-2
Identifier: 19.2.5.1.2.2
Parent bin: Protein homeostasis > ubiquitin-proteasome system > 26S proteasome > 20S core particle > beta-type components
